GMP biosynthesis in Lujinxingia litoralis

Class: Purine metabolism. Proteins placed by automatic annotation (unreviewed entries).

Sub-pathway: GMP from XMP (L-Gln route)
Step 1 of 1: GMP synthase (glutamine-hydrolyzing) (EC 6.3.5.2). Genes: guaA (DL240_06490, A0A328CA41)
  XMP + L-glutamine + ATP + H2O = GMP + L-glutamate + AMP + diphosphate + 2 H(+) [RHEA:11680]
